ABC transporters - Lacticaseibacillus chiayiensis
KEGG pathway lchi02010
Organism: Lacticaseibacillus chiayiensis (Prokaryotes > Bacteria > Bacilli > Lacticaseibacillus)
Projected from a reference pathway through KEGG orthologs, so not all of it need apply to this organism.
Class: Environmental Information Processing > Membrane transport

[Interactions and regulation (reference wiring, genes placed by orthology)]
  Orthophosphate is linked to the complex of pstB/KG086_03920 [pstB] + pstA + pstC + KG086_03900 [pstS]/KG086_05525 [pstS] (relation type not given).
  L-Glutamine is linked to the complex of KG086_13350 [glnQ] + KG086_13355 [glnH]/KG086_13360 [glnH] (relation type not given).
  L-Aspartate/L-Glutamate/L-Glutamine is linked to the complex of KG086_08740 [peb1A] + KG086_08730 [peb1B]/KG086_08735 [peb1B] + KG086_08745 [peb1C] (relation type not given).
  Spermidine/Putrescine is linked to the complex of KG086_04190 [potA] + KG086_04195 [potB] + KG086_04200 [potC] + KG086_04205 [potD] (relation type not given).
  L-Cystine is linked to the complex of KG086_02250 [tcyB] + KG086_02245 [tcyA] (relation type not given).
  Bacitracin is linked to the complex of KG086_07700 [bceA] + KG086_07695 [bceB] (relation type not given).
  L-Arginine/L-Lysine/L-Histidine is linked to the complex of KG086_05845 [artQ]/KG086_13170 [artQ] + KG086_05850 [artR] (relation type not given).
  Maltose/Maltodextrin is linked to KG086_04120 [msmX] (relation type not given).
  Betaine/Choline/L-Proline is linked to the complex of KG086_09445 [proV] + KG086_09440 [proW] + KG086_09435 [proX] (relation type not given).
  Betaine/Choline/L-Proline is linked to the complex of KG086_00310 [opuA]/KG086_11855 [opuA] + KG086_00295 [opuBD]/KG086_00305 [opuBD] + KG086_00300 [opuC]/KG086_11860 [opuC] (relation type not given).
  Galactose oligosaccharide/Cyclomaltodextrin/Maltodextrin is linked to KG086_04120 [msmX] (relation type not given).
  L-Lysine is linked to the complex of KG086_13300 [lysY] + KG086_13295 [lysX1] (relation type not given).
  L-Valine/L-Leucine/L-Isoleucine is linked to the complex of KG086_01160 [livF] + KG086_01155 [livG] + KG086_01150 [livM] + KG086_01145 [livH] + KG086_01140 [livK] (relation type not given).
  Bacitracin is linked to KG086_06200 [braD] (relation type not given).
  Melibiose/Raffinose/Isomaltotriose is linked to KG086_04120 [msmX] (relation type not given).
  Mannitol/D-Sorbitol is linked to KG086_04120 [msmX] (relation type not given).
  D-Methionine is linked to the complex of KG086_05025 [metN] + KG086_05030 [metI] + KG086_05015 [metQ]/KG086_05020 [metQ]/KG086_13600 [metQ] (relation type not given).
  Sucrose/Maltose/alpha,alpha-Trehalose is linked to KG086_04120 [msmX] (relation type not given).
  Oligopeptide is linked to the complex of KG086_09035 [oppF] + KG086_09040 [oppD] + KG086_09045 [oppC] + KG086_09050 [oppB] + KG086_00765 [oppA] group (KG086_00765 [oppA], KG086_01330 [oppA], KG086_05150 [oppA], KG086_09055 [oppA]) (relation type not given).
  Cellobiose is linked to KG086_04120 [msmX] (relation type not given).
  alpha-1,5-L-Arabinobiose/alpha-1,5-L-Arabinotriose/alpha-1,5-L-Arabinotetraose is linked to KG086_04120 [msmX] (relation type not given).
  Chitobiose is linked to KG086_04120 [msmX] (relation type not given).
  Manganese is linked to the complex of KG086_10670 [mntA] + KG086_10665 [mntB] + KG086_10660 [mntC] (relation type not given).
  D-Glucose/D-Mannose is linked to KG086_04120 [msmX] (relation type not given).
  AI-2/D-Ribose/D-Xylose is linked to the complex of KG086_01390 [rbsA] + rbsC + KG086_01400 [rbsB] (relation type not given).
  Biotin is linked to KG086_09730 [bioY] (relation type not given).
  Biotin is linked to the complex of KG086_01350 [ecfT]/KG086_01600 [ecfT]/KG086_11105 [ecfT] + KG086_11115 [ecfA1] + KG086_09730 [bioY] + KG086_11110 [ecfA2] (relation type not given).
  sn-Glycerol 3-phosphate is linked to the complex of KG086_12905 [ugpC] + KG086_12895 [ugpE] + KG086_12900 [ugpA] + KG086_12890 [ugpB] (relation type not given).

[Genes]
  KG086_04205: ABC transporter substrate-binding protein [K11069]
  KG086_04200: ABC transporter permease [K11070]
  KG086_04195: ABC transporter permease [K11071]
  KG086_04190: ABC transporter ATP-binding protein [K11072; EC 7.6.2.11]
  KG086_09435: glycine/betaine ABC transporter [K02002]
  KG086_09440: proline/glycine betaine ABC transporter permease [K02001]
  KG086_09445: glycine betaine/L-proline ABC transporter ATP-binding protein [K02000; EC 7.6.2.9]
  KG086_00300: osmoprotectant ABC transporter substrate-binding protein [K05845]
  KG086_11860: ABC transporter permease/substrate-binding protein [K05845]
  KG086_00295: ABC transporter permease [K05846]
  KG086_00305: ABC transporter permease [K05846]
  KG086_00310: betaine/proline/choline family ABC transporter ATP-binding protein [K05847; EC 7.6.2.9]
  KG086_11855: ABC transporter ATP-binding protein [K05847; EC 7.6.2.9]
  KG086_04120: ABC transporter ATP-binding protein [K10112; EC 7.5.2.-]
  KG086_01400: D-ribose ABC transporter substrate-binding protein [K10439]
  rbsC (KG086_01395): ribose ABC transporter permease [K10440]
  KG086_01390: sugar ABC transporter ATP-binding protein [K10441; EC 7.5.2.7]
  rbsD (KG086_01385): D-ribose pyranase [K06726; EC 5.4.99.62]
  KG086_12890: ABC transporter substrate-binding protein [K05813]
  KG086_12900: sugar ABC transporter permease [K05814]
  KG086_12895: carbohydrate ABC transporter permease [K05815]
  KG086_12905: ABC transporter ATP-binding protein [K05816; EC 7.6.2.10]
  KG086_03900: phosphate ABC transporter substrate-binding protein PstS family protein [K02040]
  KG086_05525: phosphate ABC transporter substrate-binding protein PstS family protein [K02040]
  pstC (KG086_03905): phosphate ABC transporter permease subunit PstC [K02037]
  pstA (KG086_03910): phosphate ABC transporter permease PstA [K02038]
  pstB (KG086_03915): phosphate ABC transporter ATP-binding protein [K02036; EC 7.3.2.1]
  KG086_03920: phosphate ABC transporter ATP-binding protein [K02036; EC 7.3.2.1]
  KG086_13355: amino acid ABC transporter substrate-binding protein/permease [K10036]
  KG086_13360: amino acid ABC transporter substrate-binding protein/permease [K10036]
  KG086_13350: amino acid ABC transporter ATP-binding protein [K10038; EC 7.4.2.1]
  KG086_08740: glutamate ABC transporter substrate-binding protein [K10039]
  KG086_08730: amino acid ABC transporter permease [K10040]
  KG086_08735: amino acid ABC transporter permease [K10040]
  KG086_08745: amino acid ABC transporter ATP-binding protein [K10041; EC 7.4.2.1]
  KG086_02245: transporter substrate-binding domain-containing protein [K02424]
  KG086_02250: amino acid ABC transporter permease [K10009]
  KG086_05845: ABC transporter substrate-binding protein/permease [K17077]
  KG086_13170: ABC transporter substrate-binding protein/permease [K17077]
  KG086_05850: amino acid ABC transporter ATP-binding protein [K23060; EC 7.4.2.1]
  KG086_13295: ABC transporter permease subunit [K17073]
  KG086_13300: amino acid ABC transporter ATP-binding protein [K17076]
  KG086_01140: ABC transporter substrate-binding protein [K01999]
  KG086_01145: branched-chain amino acid ABC transporter permease [K01997]
  KG086_01150: branched-chain amino acid ABC transporter permease [K01998]
  KG086_01155: ABC transporter ATP-binding protein [K01995]
  KG086_01160: ABC transporter ATP-binding protein [K01996]
  KG086_05015: MetQ/NlpA family ABC transporter substrate-binding protein [K02073]
  KG086_05020: MetQ/NlpA family ABC transporter substrate-binding protein [K02073]
  KG086_13600: MetQ/NlpA family ABC transporter substrate-binding protein [K02073]
  KG086_05030: ABC transporter permease [K02072]
  KG086_05025: ATP-binding cassette domain-containing protein [K02071]
  KG086_00765: peptide ABC transporter substrate-binding protein [K15580]
  KG086_01330: peptide ABC transporter substrate-binding protein [K15580]
  KG086_05150: peptide ABC transporter substrate-binding protein [K15580]
  KG086_09055: peptide ABC transporter substrate-binding protein [K15580]
  KG086_09050: ABC transporter permease [K15581]
  KG086_09045: ABC transporter permease [K15582]
  KG086_09040: ABC transporter ATP-binding protein [K15583]
  KG086_09035: ABC transporter ATP-binding protein [K10823]
  KG086_10660: zinc ABC transporter substrate-binding protein [K19975]
  KG086_10665: metal ABC transporter permease [K19976]
  KG086_10670: metal ABC transporter ATP-binding protein [K19973; EC 7.2.2.5]
  KG086_09730: biotin transporter BioY [K03523]
  KG086_01350: cobalt ABC transporter permease [K16785]
  KG086_01600: energy-coupling factor transporter transmembrane protein EcfT [K16785]
  KG086_11105: energy-coupling factor transporter transmembrane protein EcfT [K16785]
  KG086_11115: energy-coupling factor ABC transporter ATP-binding protein [K16786; EC 7.-.-.-]
  KG086_11110: energy-coupling factor ABC transporter ATP-binding protein [K16787; EC 7.-.-.-]
  KG086_07695: ABC transporter permease [K11632]
  KG086_07700: ABC transporter ATP-binding protein [K11631]
  KG086_06200: ABC transporter ATP-binding protein [K19083]
  ftsX (KG086_03880): permease-like cell division protein FtsX [K09811]
  ftsE (KG086_03875): cell division ATP-binding protein FtsE [K09812]
  KG086_09840: hypothetical protein [K16919]
  KG086_09845: ABC transporter ATP-binding protein [K16921]
  KG086_06435: ABC transporter ATP-binding protein [K18889]
  KG086_06960: ATP-binding cassette domain-containing protein [K18889]
  KG086_02330: ABC transporter ATP-binding protein [K18891]
  KG086_02335: ABC transporter ATP-binding protein [K18892]
  KG086_01775: ABC transporter ATP-binding protein [K18887]
  KG086_04875: ABC transporter ATP-binding protein [K18887]
  KG086_01770: ABC transporter ATP-binding protein [K18888]
  KG086_04880: ABC transporter ATP-binding protein [K18888]
  KG086_10480: peptide cleavage/export ABC transporter [K20344]
  KG086_11070: peptide cleavage/export ABC transporter [K20344]
  cydC (KG086_09655): thiol reductant ABC exporter subunit CydC [K16012]
  cydD (KG086_09660): thiol reductant ABC exporter subunit CydD [K16013]
  abc-f (KG086_02445): ABC-F type ribosomal protection protein [K19350]
